L-arginine biosynthesis in Thermosediminibacter litoriperuensis

Class: Amino-acid biosynthesis. Proteins placed by automatic annotation (unreviewed entries).

Sub-pathway: carbamoyl phosphate from bicarbonate
Step 1 of 1: carbamoyl-phosphate synthase (glutamine-hydrolyzing) (EC 6.3.5.5). Genes: carA (LZ11_01646, A0A5S5AN40)
  hydrogencarbonate + L-glutamine + 2 ATP + H2O = carbamoyl phosphate + L-glutamate + 2 ADP + phosphate + 2 H(+) [RHEA:18633]
  L-glutamine + H2O = L-glutamate + NH4(+) [RHEA:15889]

Sub-pathway: L-arginine from L-ornithine and carbamoyl phosphate
Step 2 of 3: argininosuccinate synthase (EC 6.3.4.5). Genes: argG (LZ11_02072, A0A5S5AI28)
  L-citrulline + L-aspartate + ATP = 2-(N(omega)-L-arginino)succinate + AMP + diphosphate + H(+) [RHEA:10932]
Step 3 of 3: argininosuccinate lyase (EC 4.3.2.1). Genes: argH (LZ11_02073, A0A5S5AIX5)
  2-(N(omega)-L-arginino)succinate = fumarate + L-arginine [RHEA:24020]

Not placed at a step:
Other members. Genes: argR (LZ11_01858, A0A5S5AKN1)
